Pathway: RNA polymerase - Nocardia cyriacigeorgica
KEGG pathway ncy03020
Organism: Nocardia cyriacigeorgica (Prokaryotes > Bacteria > Actinomycetota > Nocardia)
Derived from the reference map by orthology, which does not show that the pathway is active here.
Class: Genetic Information Processing > Transcription

Genes
  rpoB (NOCYR_4885): DNA-directed RNA polymerase subunit beta 2 (RNAP subunit beta 2) (Transcriptase subunit beta 2) (RNA polymerase subunit beta 2) [K03043; EC 2.7.7.6]
  rpoC (NOCYR_4884): DNA-directed RNA polymerase subunit beta' (RNAP subunit beta') (Transcriptase subunit beta') (RNA polymerase subunit beta') [K03046; EC 2.7.7.6]
  rpoA (NOCYR_0868): RNA polymerase, alpha subunit [K03040; EC 2.7.7.6]
  rpoZ (NOCYR_3503): DNA-directed RNA polymerase subunit omega (RNAP omega subunit) (Transcriptase subunit omega) (RNA polymerase omega subunit) [K03060; EC 2.7.7.6]
